MapMan bin: Phytohormone action > signalling peptides > NCRP (non-cysteine-rich-peptide) category > PSY-peptide activity
Species: Spirodela polyrhiza
Database: MapMan bin assignment (MapMan store resource 545)
Identifier: 11.10.1.13
Parent bin: Phytohormone action > signalling peptides > NCRP (non-cysteine-rich-peptide) category
Child terms with annotated genes: Phytohormone action > signalling peptides > NCRP (non-cysteine-rich-peptide) category > PSY-peptide activity > PSY precursor polypeptide (4)

Phytohormone action > signalling peptides > NCRP (non-cysteine-rich-peptide) category > PSY-peptide activity > PSY precursor polypeptide (4):
- spipo0g0052200
- spipo0g0099400
- spipo0g0180600
- spipo11g0047000
